Organism: Lotus japonicus
Source: MapMan bin assignment (PLAZA 5.0)

Genes assigned to this bin (3):
- Lj5g0021828
- Lj3g0024403
- Lj1g0019031

MapMan bin: Protein homeostasis > protein quality control > ER Quality Control (ERQC) machinery > calnexin/calreticulin chaperone system > CNX-CRT cycle > lectin chaperone (CRT)
Identifier: 19.1.1.1.1.2
Parent bin: Protein homeostasis > protein quality control > ER Quality Control (ERQC) machinery > calnexin/calreticulin chaperone system > CNX-CRT cycle
